Lipid IV(A) biosynthesis in Sorghum bicolor

Class: Glycolipid biosynthesis. Proteins placed by automatic annotation (unreviewed entries).

Sub-pathway: lipid IV(A) from (3R)-3-hydroxytetradecanoyl-[acyl-carrier-protein] and UDP-N-acetyl-alpha-D-glucosamine
Step 2 of 6: UDP-3-O-acyl-N-acetylglucosamine deacetylase (EC 3.5.1.108). Genes: SORBI_3001G451100 (C5WSM5)
  a UDP-3-O-[(3R)-3-hydroxyacyl]-N-acetyl-alpha-D-glucosamine + H2O = a UDP-3-O-[(3R)-3-hydroxyacyl]-alpha-D-glucosamine + acetate [RHEA:67816]

Not placed at a step:
Other members. Genes: SORBI_3008G152500 (A0A1Z5R6V8)
